# Phytohormone action > abscisic acid > perception and signalling > perception modulator (ABAR)

Organism: Lotus japonicus
Source: MapMan bin assignment (PLAZA 5.0)

Genes assigned to this bin (1):
- Lj1g0017211

Identifier: 11.1.2.6
Parent bin: Phytohormone action > abscisic acid > perception and signalling
